# Multi-process regulation > circadian clock system > evening element regulation > clock factor (REVEILLE)

Organism: Brachypodium distachyon
Source: MapMan bin assignment (PLAZA 5.0)

Genes assigned to this bin (2):
- LOC100821927 (protein REVEILLE 6)
- LOC100832932 (protein REVEILLE 6)

Identifier: 27.1.6.2
Parent bin: Multi-process regulation > circadian clock system > evening element regulation
